Starch and sucrose metabolism in Dorea longicatena ERR1204063
Subsystem of AGORA2 Dorea longicatena ERR1204063, a genome-scale metabolic model of Dorea longicatena ERR1204063, version 2.01. It holds 21 reactions and 14 genes.

- cellobiose + H2O → 2 D-glucose in the cytosol. 1,4-beta-D-Glucan glucohydrolase (EC 3.2.1.21), encoded by ERR1204063.contigs.RAST.CDS.2078 or ERR1204063.contigs.RAST.CDS.1091 or ERR1204063.contigs.RAST.CDS.1259 or ERR1204063.contigs.RAST.CDS.2498.
- H2O + alpha-Methyl-D-glucoside ⇌ D-glucose + methanol in the cytosol. beta-glucosidase (methyl-alpha-D-glucoside) (EC 3.2.1.21), encoded by ERR1204063.contigs.RAST.CDS.2078 or ERR1204063.contigs.RAST.CDS.1091 or ERR1204063.contigs.RAST.CDS.1259 or ERR1204063.contigs.RAST.CDS.2498.
- H2O + beta-Methylglucoside ⇌ D-glucose + methanol in the cytosol. beta-glucosidase (EC 3.2.1.21), encoded by ERR1204063.contigs.RAST.CDS.1259 or ERR1204063.contigs.RAST.CDS.2498 or ERR1204063.contigs.RAST.CDS.1091 or ERR1204063.contigs.RAST.CDS.2078.
- Maltose + phosphate ⇌ beta D-Glucose 1-phosphate + D-glucose in the cytosol. Maltose phosphorylase (EC 2.4.1.8), encoded by ERR1204063.contigs.RAST.CDS.231 and ERR1204063.contigs.RAST.CDS.231.
- phosphate + Trehalose ⇌ beta D-Glucose 1-phosphate + D-glucose in the cytosol. alpha,alpha-Trehalose:orthophosphate beta-D-glucosyltransferase (EC 2.4.1.64), encoded by ERR1204063.contigs.RAST.CDS.231 and ERR1204063.contigs.RAST.CDS.231.
- Dextrin + 5 H2O → 6 D-glucose in the cytosol. Maltodextrin glucosidase (dextrin) (EC 3.2.1.20), encoded by ERR1204063.contigs.RAST.CDS.516.
- H2O + Sucrose 6-phosphate → D-Fructose + D-Glucose 6-phosphate in the cytosol. beta-fructofuranosidase (EC 3.2.1.26), encoded by ERR1204063.contigs.RAST.CDS.657 or ERR1204063.contigs.RAST.CDS.258 or ERR1204063.contigs.RAST.CDS.1926.
- ADP alpha-D-glucoside(2-) → ADP + Glycogen + H+ in the cytosol. glycogen synthase (ADPGlc) (EC 2.4.1.21), encoded by ERR1204063.contigs.RAST.CDS.2331.
- Glycogen + phosphate → D-Glucose 1-phosphate in the cytosol. glycogen phosphorylase, encoded by ERR1204063.contigs.RAST.CDS.2581 or ERR1204063.contigs.RAST.CDS.1471.
- H2O + Isomaltose, Brachiose → 2 D-glucose in the cytosol. Isomaltose 6-alpha-D-glucanohydrolase (EC 3.2.1.10), encoded by ERR1204063.contigs.RAST.CDS.516.
- H2O + Maltose 6-phosphate → D-Glucose 6-phosphate + D-glucose in the cytosol. maltose-6-phosphate hydrolase (EC 3.2.1.122), no gene assigned.
- Maltose + maltotriose → D-glucose + Maltotetraose in the cytosol. Amylomaltase (maltotriose) (EC 2.4.1.25), encoded by ERR1204063.contigs.RAST.CDS.343 or ERR1204063.contigs.RAST.CDS.943.
- Maltose + Maltotetraose → D-glucose + maltopentaose in the cytosol. Amylomaltase (maltotetraose) (EC 2.4.1.25), encoded by ERR1204063.contigs.RAST.CDS.343 or ERR1204063.contigs.RAST.CDS.943.
- Maltose + maltopentaose → D-glucose + Maltohexaose in the cytosol. Amylomaltase (maltopentaose) (EC 2.4.1.25), encoded by ERR1204063.contigs.RAST.CDS.343 or ERR1204063.contigs.RAST.CDS.943.
- Maltose + Maltohexaose → D-glucose + maltoheptaose in the cytosol. Amylomaltase (maltohexaose) (EC 2.4.1.25), encoded by ERR1204063.contigs.RAST.CDS.943 or ERR1204063.contigs.RAST.CDS.343.
- H2O + maltoheptaose → D-glucose + Maltohexaose in the cytosol. Maltodextrin glucosidase (maltoheptaose) (EC 3.2.1.1), encoded by ERR1204063.contigs.RAST.CDS.516.
- H2O + Maltohexaose → D-glucose + maltopentaose in the cytosol. Maltodextrin glucosidase (maltohexaose) (EC 3.2.1.1), encoded by ERR1204063.contigs.RAST.CDS.516.
- H2O + maltopentaose → D-glucose + Maltotetraose in the cytosol. Maltodextrin glucosidase (maltopentaose) (EC 3.2.1.1), encoded by ERR1204063.contigs.RAST.CDS.516.
- H2O + Maltotetraose → D-glucose + maltotriose in the cytosol. Maltodextrin glucosidase (maltotetraose) (EC 3.2.1.1), encoded by ERR1204063.contigs.RAST.CDS.516.
- H2O + maltotriose → D-glucose + Maltose in the cytosol. Maltodextrin Glucosidase (Maltotriose) (EC 3.2.1.20), encoded by ERR1204063.contigs.RAST.CDS.516.
- H2O + Maltose → 2 D-glucose in the cytosol. Alpha-Glucosidase (EC 3.2.1.20), encoded by ERR1204063.contigs.RAST.CDS.516.